LPS core biosynthesis in Pedobacter psychrodurus

Class: Bacterial outer membrane biogenesis. Proteins placed by automatic annotation (unreviewed entries).

Member: lipid IVA 3-deoxy-D-manno-octulosonic acid transferase (EC 2.4.99.12). Genes: EZ456_18985 (A0A4R0PKZ4)
  lipid IVA (E. coli) + CMP-3-deoxy-beta-D-manno-octulosonate = alpha-Kdo-(2->6)-lipid IVA (E. coli) + CMP + H(+) [RHEA:28066]
